One carbon pool by folate - Nocardiopsis moroccensis ZS3416R2A
KEGG pathway nmor00670
Organism: Nocardiopsis moroccensis ZS3416R2A (Prokaryotes > Bacteria > Actinomycetota > Streptosporangiales)
Genes are placed on KEGG's reference pathway by orthology. The organism may not use every step.
Only part of this genome's gene assignments is listed here.
Class: Metabolism > Metabolism of cofactors and vitamins

[Reactions]
L-Methionine => S-Adenosyl-L-methionine. Orthophosphate + Diphosphate + S-Adenosyl-L-methionine <=> ATP + L-Methionine + H2O (R00177, EC 2.5.1.6). Catalysed by S-adenosylmethionine synthetase: metK (ACUKCB_11930).
Tetrahydrofolate <=> 5,10-Methylenetetrahydrofolate. [Protein]-S8-aminomethyldihydrolipoyllysine + Tetrahydrofolate <=> Dihydrolipoylprotein + 5,10-Methylenetetrahydrofolate + Ammonia (R04125, EC 2.1.2.10). Catalysed by glycine cleavage system T protein (aminomethyltransferase): gcvT (ACUKCB_00215).
5,10-Methenyltetrahydrofolate => Folinic acid. Folinic acid <=> 5,10-Methenyltetrahydrofolate + H2O (R02300, EC 2.1.2.10). Catalysed by glycine cleavage system T protein (aminomethyltransferase): gcvT.
10-Formyltetrahydrofolate => Tetrahydrofolate. 10-Formyltetrahydrofolate + H2O <=> Formate + Tetrahydrofolate (R00944, EC 3.5.1.10). Catalysed by formyltetrahydrofolate deformylase: purU (ACUKCB_00150).
L-Homocysteine => L-Methionine. S-Methyl-L-methionine + L-Homocysteine <=> 2 L-Methionine (R11063, EC 2.1.1.10). Catalysed by homocysteine S-methyltransferase: mmuM (ACUKCB_02570).

[Other genes on the map]
lpdA (ACUKCB_12285): dihydrolipoyl dehydrogenase [K00382; EC 1.8.1.4]
lpdA (ACUKCB_20330): dihydrolipoyl dehydrogenase [K00382; EC 1.8.1.4]
